Organism: Delftia acidovorans SPH-1. Proteins placed by automatic annotation (unreviewed entries).

Other members. Genes: Daci_2936 (A9BZH4), Daci_2940 (A9BZH8), Daci_2941 (A9BZH9)

Pathway: alginate biosynthesis (glycan biosynthesis) in Delftia acidovorans SPH-1.
